GMP biosynthesis in Sphingomonas pokkalii

Class: Purine metabolism. Proteins placed by automatic annotation (unreviewed entries).

Sub-pathway: GMP from XMP (L-Gln route)
Step 1 of 1: GMP synthase (glutamine-hydrolyzing) (EC 6.3.5.2). Genes: guaA (DD559_03780, A0A2U0SB01)
  XMP + L-glutamine + ATP + H2O = GMP + L-glutamate + AMP + diphosphate + 2 H(+) [RHEA:11680]
